DTTP biosynthesis in Flavobacterium oncorhynchi

Class: Pyrimidine metabolism. Proteins placed by automatic annotation (unreviewed entries).

Member: thymidylate synthase (EC 2.1.1.45). Genes: thyA (B0A75_01670, A0A226IAE2)
  dUMP + (6R)-5,10-methylene-5,6,7,8-tetrahydrofolate = 7,8-dihydrofolate + dTMP [RHEA:12104]
